# SNARE interactions in vesicular transport - Dermatophagoides pteronyssinus (European house dust mite)
KEGG pathway dpte04130
Organism: Dermatophagoides pteronyssinus (European house dust mite) (Eukaryotes > Animals > other Arthropods > Chelicerates)
Projected from a reference pathway through KEGG orthologs, so not all of it need apply to this organism.
Class: Genetic Information Processing > Folding, sorting and degradation

[Interactions and regulation (reference wiring, genes placed by orthology)]
Syb/113791915 [VAMP2]/113795223 [VAMP2] activates 113791894 [STX1A]/113791895 [STX1A].
Ykt6/113788609 [YKT6] activates the complex of 113795130 [VTI1] + Syx8.
113788843 [BET1]/113798489 [BET1] activates the complex of Sec22 + 113789471 [GOSR2] + Syx5.
Sec22 activates the complex of Sec20 + Use1 + Syx18.

[Genes]
113791894: syntaxin-1A-like isoform X1 [K04560]
113791895: syntaxin-like isoform X1 [K04560]
113793145: syntaxin-16-like [K08489]
Syx5 (113788444): syntaxin-5-like [K08490]
113795673: syntaxin-7-like [K08491]
Syx18 (113799742): syntaxin-18-like [K08492]
113795130: vesicle transport through interaction with t-SNAREs homolog 1B-like [K08493]
Gos28 (113790211): Golgi SNAP receptor complex member 1-like [K08495]
113789471: Golgi SNAP receptor complex member 2-like [K08496]
Sec20 (113789153): vesicle transport protein SEC20-like [K08497]
113788588: uncharacterized protein LOC113788588 isoform X1 [K08498]
Syx8 (113791712): syntaxin-8-like isoform X1 [K08501]
113788843: BET1-like protein [K08504]
113798489: BET1 homolog [K08504]
Use1 (113792909): vesicle transport protein USE1-like [K08507]
Snap29 (113792900): synaptosomal-associated protein 29-like [K08509]
Syb (113788570): vesicle-associated membrane protein 2-like [K13504]
113791915: vesicle-associated membrane protein 8-like [K13504]
113795223: synaptobrevin-1-like [K13504]
113788609: synaptobrevin homolog YKT6-like [K08516]
Ykt6 (113797010): synaptobrevin homolog YKT6-like [K08516]
Sec22 (113797372): vesicle-trafficking protein SEC22b-B-like [K08517]
